Carbapenem biosynthesis - Serratia entomophila
KEGG pathway senp00332
Organism: Serratia entomophila (Prokaryotes > Bacteria > Enterobacteria > Serratia)
Derived from the reference map by orthology, which does not show that the pathway is active here.
Only part of this genome's gene assignments is listed here.
Class: Metabolism > Biosynthesis of other secondary metabolites

[Reactions]
L-Glutamate => L-Glutamyl 5-phosphate. ATP + L-Glutamate <=> ADP + L-Glutamyl 5-phosphate (R00239, EC 2.7.2.11). Catalysed by glutamate 5-kinase: proB (KHA73_04340).
L-Glutamyl 5-phosphate => L-Glutamate 5-semialdehyde. L-Glutamate 5-semialdehyde + Orthophosphate + NADP+ <=> L-Glutamyl 5-phosphate + NADPH + H+ (R03313, EC 1.2.1.41). Catalysed by glutamate-5-semialdehyde dehydrogenase: proA (KHA73_04345).
